MapMan bin: Protein biosynthesis > aminoacyl-tRNA synthetase activities > aspartate-tRNA ligase
Species: Amborella trichopoda
Database: MapMan bin assignment (PLAZA 5.0)
Identifier: 17.2.4
Parent bin: Protein biosynthesis > aminoacyl-tRNA synthetase activities

Genes assigned to this bin (4):
ATR0665G581 ATR0626G153 ATR0618G057 ATR0767G039
